# Streptococcus pyogenes emm197

Carbohydrate-active enzymes of this genome, by CAZy family (locus or protein name [GenBank protein]).
Taxonomy ID: 1314
Lineage: cellular organisms; Bacteria; Bacillati; Bacillota; Bacilli; Lactobacillales; Streptococcaceae; Streptococcus
Glycoside Hydrolases (GH) in 26 proteins; GlycosylTransferases (GT) in 15 proteins; Polysaccharide Lyases (PL) in 5 proteins; Carbohydrate Esterases (CE) in 2 proteins; Carbohydrate-Binding Modules (CBM) in 3 proteins

GH1 (4): ETT44_06960 [QCK74673.1]; ETT44_08145 (LacG) [QCK74883.1]; ETT44_03045 [QCK73932.1]; ETT44_04165 [QCK74150.1]
GH2 (1): ETT44_03085 [QCK73940.1]
GH13 (2): ETT44_08370 [QCK74926.1]; ETT44_08835 (TreC) [QCK75011.1]
GH18 (1): ETT44_02100 [QCK73771.1]
GH23 (1): ETT44_05150 [QCK74338.1]
GH25 (1): ETT44_06860 [QCK74654.1]
GH32 (1): ETT44_02090 [QCK73769.1]
GH38 (1): ETT44_03025 [QCK73928.1]
GH73 (5): ETT44_02280 [QCK73804.1]; ETT44_02025 [QCK73757.1]; ETT44_06040 [QCK74498.1]; ETT44_04545 [QCK74223.1]; ETT44_06035 [QCK74497.1]
GH77 (1): ETT44_04280 (MalQ) [QCK74172.1]
GH84 (1): ETT44_03040 [QCK73931.1]
GH88 (1): ETT44_06755 [QCK74634.1]
GH125 (1): ETT44_03030 [QCK73929.1]
GH170 (1): ETT44_04170 [QCK74151.1]
GHnc (3): ETT44_03725 [QCK74067.1]; ETT44_09125 [QCK75064.1]; ETT44_02130 [QCK73776.1]
GT2 (5): ETT44_06340 [QCK74555.1]; ETT44_06325 [QCK74553.1]; ETT44_09165 [QCK75072.1]; ETT44_07205 [QCK74718.1]; ETT44_06310 [QCK74550.1]
GT4 (3): ETT44_06345 [QCK74556.1]; ETT44_07180 [QCK74713.1]; ETT44_07175 [QCK74712.1]
GT28 (1): ETT44_03325 [QCK73987.1]
GT35 (1): ETT44_04285 (GlgP) [QCK74173.1]
GT51 (3): ETT44_00640 [QCK73503.1]; ETT44_02770 [QCK73893.1]; ETT44_08690 [QCK74985.1]
GT81 (1): ETT44_07070 [QCK74692.1]
GT119 (1): ETT44_06830 [QCK74649.1]
PL8 (1): ETT44_05575 [QCK74416.1]
PL12 (1): ETT44_06775 [QCK74638.1]
PL16 (3): ETT44_03695 [QCK74061.1]; ETT44_01995 [QCK73751.1]; ETT44_04515 [QCK74217.1]
CE4 (1): ETT44_03975 [QCK74114.1]
CE9 (1): ETT44_02595 (NagA) [QCK73859.1]
CBM41+CBM41+CBM48+GH13 (1): ETT44_08360 [QCK74924.1]
CBM50 (1): ETT44_07460 [QCK74760.1]